Organism: Croceibacter atlanticus HTCC2559, genome GCF_000196315.1 (Bacteroidota); 10 of 16 orthologous groups of one pathway present.

- RsmA, 16S rRNA A1518 and A1519 N6-dimethyltransferase RsmA/KsgA/DIM1 (COG0030; EC 2.1.1.182): CA2559_RS03775 (WP_013186517.1, 269 aa)
- RsmB, 16S rRNA C967 or C1407 C5-methylase, RsmB/RsmF family (COG0144; EC 2.1.1.176): CA2559_RS10195 (WP_013187804.1, 403 aa)
- RsmD, 16S rRNA G966 N2-methylase RsmD (COG0742; EC 2.1.1.171): CA2559_RS10500 (WP_013187865.1, 178 aa)
- RsmE, 16S rRNA U1498 N3-methylase RsmE (COG1385; EC 2.1.1.193): CA2559_RS12965 (WP_013188368.1, 235 aa)
- RsmG, 16S rRNA G527 N7-methylase RsmG (COG0357; EC 2.1.1.170): CA2559_RS07350 (WP_013187230.1, 209 aa)
- RmsH, 16S rRNA C1402 N4-methylase RsmH (COG0275; EC 2.1.1.199): CA2559_RS06560 (WP_013187068.1, 298 aa)
- RsmI, 16S rRNA C1402 (ribose-2'-O) methylase RsmI (COG0313; EC 2.1.1.198): CA2559_RS02445 (WP_013186253.1, 222 aa), CA2559_RS12585 (WP_013188290.1, 245 aa)
- RimM, 16S rRNA maturation factor RimM (COG0806): CA2559_RS04665 (WP_013186694.1, 174 aa)
- RsuA, 16S rRNA U516 or 23S rRNA U2605 pseudouridylate synthase RsuA (COG1187; EC 5.4.99.19): CA2559_RS00765 (WP_013185923.1, 259 aa), CA2559_RS10290 (WP_013187823.1, 195 aa), CA2559_RS13060 (WP_013188388.1, 244 aa)
- YbeY, 16S rRNA maturation RNase YbeY (COG0319): CA2559_RS03370 (WP_013186437.1, 138 aa)
Not found in this genome: RsmC (COG2813), IMP4 (COG2136), Nop10 (COG2260), Tsr3 (COG2042), GAR1 (COG3277), RlmE (COG0293)

Pathway or system: 16S rRNA modification.
